1,6-anhydro-N-acetylmuramate degradation in Azohydromonas caseinilytica

Class: Amino-sugar metabolism. Proteins placed by automatic annotation (unreviewed entries).

Member: anhydro-N-acetylmuramic acid kinase (EC 2.7.1.170). Genes: anmK (HHL10_00680, A0A848F546)
  1,6-anhydro-N-acetyl-beta-muramate + ATP + H2O = N-acetyl-D-muramate 6-phosphate + ADP + H(+) [RHEA:24952]
